MapMan bin: Protein translocation > nucleus > nucleocytoplasmic transport > nuclear pore complex (NPC) > cytoplasmic filaments > nucleoporin (NUP214)
Species: Anthoceros agrestis
Database: MapMan bin assignment (PLAZA 5.0)
Identifier: 23.5.1.1.7.1
Parent bin: Protein translocation > nucleus > nucleocytoplasmic transport > nuclear pore complex (NPC) > cytoplasmic filaments

Genes assigned to this bin (2):
- AagrBONN_evm.TU.Sc2ySwM_117.2650
- AagrBONN_evm.TU.Sc2ySwM_228.300
